L-leucine biosynthesis in Pseudovibrio exalbescens

Class: Amino-acid biosynthesis. Proteins placed by automatic annotation (unreviewed entries).

Sub-pathway: L-leucine from 3-methyl-2-oxobutanoate
Step 1 of 4: 2-isopropylmalate synthase (EC 2.3.3.13). Genes: leuA (A3843_03285, A0A1U7JKZ3)
  3-methyl-2-oxobutanoate + acetyl-CoA + H2O = (2S)-2-isopropylmalate + CoA + H(+) [RHEA:21524]
Step 2 of 4: 3-isopropylmalate dehydratase (EC 4.2.1.33). Genes: leuD (A3843_08620, A0A1U7JID2), leuC (A3843_09585, A0A1U7JIP4)
  (2R,3S)-3-isopropylmalate = (2S)-2-isopropylmalate [RHEA:32287]
Step 3 of 4: 3-isopropylmalate dehydrogenase (EC 1.1.1.85). Genes: leuB (A3843_09970, A0A1U7JGR7)
  (2R,3S)-3-isopropylmalate + NAD(+) = 4-methyl-2-oxopentanoate + CO2 + NADH [RHEA:32271]
Step 4 of 4: branched-chain-amino-acid transaminase (EC 2.6.1.42). Genes: ilvE (A3843_04055, A0A1U7JL99)
  L-leucine + 2-oxoglutarate = 4-methyl-2-oxopentanoate + L-glutamate [RHEA:18321]
  L-valine + 2-oxoglutarate = 3-methyl-2-oxobutanoate + L-glutamate [RHEA:24813]
  L-isoleucine + 2-oxoglutarate = (S)-3-methyl-2-oxopentanoate + L-glutamate [RHEA:24801]
